Organism: Williamsoniiplasma somnilux. Proteins placed by automatic annotation (unreviewed entries).

Sub-pathway: carbamoyl phosphate from L-arginine
Step 1 of 2: arginine deiminase (EC 3.5.3.6). Genes: arcA (ESOMN_v1c00760, A0A2K8P0D1)
  L-arginine + H2O = L-citrulline + NH4(+) [RHEA:19597]

Pathway: L-arginine degradation via ADI pathway (amino-acid degradation) in Williamsoniiplasma somnilux.
